TRGC2: predicted functional interactions
Reactome functional interaction network. Organism: Homo sapiens.

TRGC2 has a predicted functional interaction (classifier score) with CD2 (0.94), CD247 (0.91), CD3D (0.89), CD3E (0.92), CD48 (0.93), CD8A (0.95), CRTAM (0.90), CST7 (0.89), CXCR6 (0.89), EOMES (0.89), FASLG (0.88), GZMA (0.89), ICOS (0.88), ITK (0.91), LCK (0.89), SH2D1A (0.89), SIT1 (0.90), SLAMF6 (0.92), THEMIS (0.90), TRAC (0.94), TRAT1 (0.89), TRAV4 (0.89), TRAV8-6 (0.90), TRBC1 (0.93), TRBC2 (0.94), TRBV19 (0.90), TRBV20-1 (0.90), TRBV28 (0.94), TRBV5-1 (0.90), TRBV7-9 (0.90), TRGC1 (0.93), ZAP70 (0.89).